Photosynthesis > calvin cycle > glyceraldehyde 3-phosphate dehydrogenase
Chondrus crispus, MapMan bin assignment (Mercator4 X4, Ensembl Plants 39)

Identifier: 1.2.3
Parent bin: Photosynthesis > calvin cycle

Genes assigned to this bin (1):
- CHC_T00009438001 (glyceraldehyde-3-phosphate dehydrogenase)
